Pathway: Ribosome biogenesis in eukaryotes - Lysobacter gummosus
KEGG pathway lgu03008
Organism: Lysobacter gummosus (Prokaryotes > Bacteria > other Gammaproteobacteria > Lysobacter)
The steps and any description are KEGG's general ones. This genome's genes are matched to them by orthology.
Class: Genetic Information Processing > Translation

[Genes]
- rnc (LG3211_1753): ribonuclease III [K03685; EC 3.1.26.3]
- orn (LG3211_2868): oligoribonuclease [K13288; EC 3.1.-.-]
- LG3211_4663: phosphotransferase enzyme family protein [K07178; EC 2.7.11.1]
